One subsystem of EMBL GEMs Criblamydia sequanensis CRIB 18, a genome-scale metabolic model of Criblamydia sequanensis CRIB 18: 4 reactions and 3 genes.
The model file names no subsystems; reactions are grouped by the subsystem or pathway that their identifiers have in BiGG, VMH, KEGG or MetaCyc, so a group may be only a fragment of its pathway.

1. Nicotinate-mononucleotide adenylyltransferase, EC 6.3.5.1
   ATP + Deamino-NAD+ + L-Glutamine + H2O -> AMP + L-Glutamate + H+ + NAD+ + Diphosphate  (cytosol)
   Genes: WP_041016430.1

2. Nicotinamide ribonucleotide phosphohydrolase, EC 3.1.3.5
   H2O + NMN -> Phosphate + N Ribosylnicotinamide C11H15N2O5  (cytosol)
   Genes: WP_041017694.1 or WP_041018633.1

3. Nicotinate D-ribonucleotide synthase (ATP), EC 2.7.1.173
   ATP + Nicotinate D-ribonucleoside -> ADP + H+ + Nicotinate D-ribonucleotide  (cytosol)
   Genes: WP_041017694.1

4. 5'-nucleotidase, EC 3.1.3.5
   H2O + Nicotinate D-ribonucleotide -> Phosphate + Nicotinate D-ribonucleoside  (cytosol)
   Genes: WP_041018633.1

Genes: WP_041016430.1, WP_041017694.1, WP_041018633.1

Subsystem: NAD Metabolism